# Protein biosynthesis > ribosome biogenesis > small ribosomal subunit (SSU) > SSU processome > pre-40S ribosomal subunit nuclear assembly > assembly factor (RRP5)

Organism: Physcomitrium patens
Source: MapMan bin assignment (PLAZA 5.0)

Genes assigned to this bin (1):
- LOC112281268 (rRNA biogenesis protein RRP5)

Identifier: 17.1.3.2.1.9
Parent bin: Protein biosynthesis > ribosome biogenesis > small ribosomal subunit (SSU) > SSU processome > pre-40S ribosomal subunit nuclear assembly
